Tryptophan metabolism - Mycoplasmopsis phocirhinis
KEGG pathway mphi00380
Organism: Mycoplasmopsis phocirhinis (Prokaryotes > Bacteria > Mycoplasmatota > Mycoplasmopsis)
Projected from a reference pathway through KEGG orthologs, so not all of it need apply to this organism.
Only part of this genome's gene assignments is listed here.
Class: Metabolism > Amino acid metabolism

Reactions
2-Oxoadipate => Glutaryl-CoA. 2-Oxoadipate + CoA + NAD+ <=> Glutaryl-CoA + CO2 + NADH + H+ (R01933, EC 1.2.1.-). Catalysed by dihydrolipoyl dehydrogenase: lpdA (EG856_00390).
